Valine, leucine and isoleucine biosynthesis - Pseudomonas hormoni
KEGG pathway phom00290
Organism: Pseudomonas hormoni (Prokaryotes > Bacteria > other Gammaproteobacteria > Pseudomonas)
Derived from the reference map by orthology, which does not show that the pathway is active here.
Only part of this genome's gene assignments is listed here.
Class: Metabolism > Amino acid metabolism

Valine/isoleucine biosynthesis, pyruvate => valine / 2-oxobutanoate => isoleucine (module M00019, complete in this genome):
(1) Pyruvate => (S)-2-Acetolactate. (S)-2-Acetolactate + CO2 <=> 2 Pyruvate (R00226, EC 2.2.1.6). Catalysed by acetolactate synthase I/III small subunit: ilvN (KJF94_21960).
(2) (S)-2-Acetolactate <=> 3-Hydroxy-3-methyl-2-oxobutanoic acid (R05071, EC 1.1.1.86). Catalysed by ketol-acid reductoisomerase: ilvC (KJF94_21955).
(3) 3-Hydroxy-3-methyl-2-oxobutanoic acid <=> (R)-2,3-Dihydroxy-3-methylbutanoate. (R)-2,3-Dihydroxy-3-methylbutanoate + NADP+ <=> 3-Hydroxy-3-methyl-2-oxobutanoic acid + NADPH + H+ (R04440, EC 1.1.1.86). Catalysed by ketol-acid reductoisomerase: ilvC.
- Alternative to steps 2-3: (S)-2-Acetolactate => (R)-2,3-Dihydroxy-3-methylbutanoate. (R)-2,3-Dihydroxy-3-methylbutanoate + NADP+ <=> (S)-2-Acetolactate + NADPH + H+ (R04439, EC 1.1.1.86). Catalysed by ketol-acid reductoisomerase: ilvC.
(4) (R)-2,3-Dihydroxy-3-methylbutanoate => 3-Methyl-2-oxobutanoic acid. (R)-2,3-Dihydroxy-3-methylbutanoate <=> 3-Methyl-2-oxobutanoic acid + H2O (R04441, EC 4.2.1.9). Catalysed by dihydroxy-acid dehydratase: ilvD (KJF94_08930), ilvD (KJF94_24895).
(5) 3-Methyl-2-oxobutanoic acid => L-Valine. L-Valine + 2-Oxoglutarate <=> 3-Methyl-2-oxobutanoic acid + L-Glutamate (R01214, EC 2.6.1.42). Catalysed by branched-chain amino acid aminotransferase: KJF94_01675, KJF94_12865.
(6) New starting compound: 2-Oxobutanoate => (S)-2-Aceto-2-hydroxybutanoate. Pyruvate + 2-Oxobutanoate <=> (S)-2-Aceto-2-hydroxybutanoate + CO2 (R08648, EC 2.2.1.6). Catalysed by acetolactate synthase I/III small subunit: ilvN.
(7) (S)-2-Aceto-2-hydroxybutanoate <=> (R)-3-Hydroxy-3-methyl-2-oxopentanoate (R05069, EC 1.1.1.86). Catalysed by ketol-acid reductoisomerase: ilvC.
(8) (R)-3-Hydroxy-3-methyl-2-oxopentanoate <=> (R)-2,3-Dihydroxy-3-methylpentanoate. (R)-2,3-Dihydroxy-3-methylpentanoate + NADP+ <=> (R)-3-Hydroxy-3-methyl-2-oxopentanoate + NADPH + H+ (R05068, EC 1.1.1.86). Catalysed by ketol-acid reductoisomerase: ilvC.
(9) (R)-2,3-Dihydroxy-3-methylpentanoate => (S)-3-Methyl-2-oxopentanoic acid. (R)-2,3-Dihydroxy-3-methylpentanoate <=> (S)-3-Methyl-2-oxopentanoic acid + H2O (R05070, EC 4.2.1.9). Catalysed by dihydroxy-acid dehydratase: ilvD.
(10) (S)-3-Methyl-2-oxopentanoic acid => L-Isoleucine. L-Isoleucine + 2-Oxoglutarate <=> (S)-3-Methyl-2-oxopentanoic acid + L-Glutamate (R02199, EC 2.6.1.42). Catalysed by branched-chain amino acid aminotransferase: KJF94_01675, KJF94_12865.

Leucine biosynthesis, 2-oxoisovalerate => 2-oxoisocaproate (module M00432, complete in this genome):
(1) 3-Methyl-2-oxobutanoic acid + Acetyl-CoA => alpha-Isopropylmalate. alpha-Isopropylmalate + CoA <=> Acetyl-CoA + 3-Methyl-2-oxobutanoic acid + H2O (R01213, EC 2.3.3.13). Catalysed by 2-isopropylmalate synthase: leuA (KJF94_02010).
(2) alpha-Isopropylmalate <=> (2R,3S)-3-Isopropylmalate. alpha-Isopropylmalate <=> 2-Isopropylmaleate + H2O (R03968, EC 4.2.1.33). Catalysed by 3-isopropylmalate/(R)-2-methylmalate dehydratase large subunit: leuC (KJF94_06645), leuC (KJF94_17485); 3-isopropylmalate/(R)-2-methylmalate dehydratase small subunit: leuD (KJF94_06650), leuD (KJF94_17480). Then: (2R,3S)-3-Isopropylmalate <=> 2-Isopropylmaleate + H2O (R04001, EC 4.2.1.33). Catalysed by 3-isopropylmalate/(R)-2-methylmalate dehydratase large subunit: leuC; 3-isopropylmalate/(R)-2-methylmalate dehydratase small subunit: leuD.
(3) (2R,3S)-3-Isopropylmalate => 4-Methyl-2-oxopentanoate. (2R,3S)-3-Isopropylmalate + NAD+ <=> (2S)-2-Isopropyl-3-oxosuccinate + NADH + H+ (R04426, EC 1.1.1.85). Catalysed by 3-isopropylmalate dehydrogenase: leuB (KJF94_06660). Then: 4-Methyl-2-oxopentanoate + CO2 <=> (2S)-2-Isopropyl-3-oxosuccinate (R01652). Non-enzymatic.

Isoleucine biosynthesis, pyruvate => 2-oxobutanoate (module M00535, partly present):
(1) Pyruvate => (R)-2-Methylmalate. Reaction R07399.
(2) (R)-2-Methylmalate => 2-Methylmaleate. (R)-2-Methylmalate <=> 2-Methylmaleate + H2O (R03896, EC 4.2.1.35). Catalysed by 3-isopropylmalate/(R)-2-methylmalate dehydratase large subunit: leuC; 3-isopropylmalate/(R)-2-methylmalate dehydratase small subunit: leuD.
(3) 2-Methylmaleate => D-erythro-3-Methylmalate. 2-Methylmaleate + H2O <=> D-erythro-3-Methylmalate (R03898, EC 4.2.1.35). Catalysed by 3-isopropylmalate/(R)-2-methylmalate dehydratase large subunit: leuC; 3-isopropylmalate/(R)-2-methylmalate dehydratase small subunit: leuD.
(4) D-erythro-3-Methylmalate => 2-Oxobutanoate. 2-Oxobutanoate + CO2 + NADH + H+ <=> D-erythro-3-Methylmalate + NAD+ (R00994, EC 1.1.1.85). Catalysed by 3-isopropylmalate dehydrogenase: leuB.

Further reactions:
- L-Threonine => 2-Oxobutanoate. L-Threonine <=> 2-Oxobutanoate + Ammonia (R00996, EC 4.3.1.19). Catalysed by threonine dehydratase: KJF94_13370, ilvA (KJF94_25010).
- 3-Methyl-2-oxobutanoic acid <=> L-Valine. L-Valine + Pyruvate <=> 3-Methyl-2-oxobutanoic acid + L-Alanine (R01215, EC 2.6.1.66). Catalysed by alanine-synthesizing transaminase: KJF94_17800.
- L-Leucine <=> 4-Methyl-2-oxopentanoate. L-Leucine + 2-Oxoglutarate <=> 4-Methyl-2-oxopentanoate + L-Glutamate (R01090, EC 2.6.1.42). Catalysed by branched-chain amino acid aminotransferase: KJF94_01675, KJF94_12865.

Modules complete in this genome:
- Valine/isoleucine biosynthesis, pyruvate => valine / 2-oxobutanoate => isoleucine (M00019)
- Isoleucine biosynthesis, threonine => 2-oxobutanoate => isoleucine (M00570)
- Leucine biosynthesis, 2-oxoisovalerate => 2-oxoisocaproate (M00432)
